Methylglyoxal degradation in Trichoplax adhaerens

Class: Secondary metabolite metabolism. Proteins placed by automatic annotation (unreviewed entries).

Other members. Genes: TRIADDRAFT_63308 (B3S0P6)
